Pathway: Cysteine and methionine metabolism - Fastidiosipila sanguinis
KEGG pathway fsa00270
Organism: Fastidiosipila sanguinis (Prokaryotes > Bacteria > Clostridia > Fastidiosipila)
Derived from the reference map by orthology, which does not show that the pathway is active here.
Class: Metabolism > Amino acid metabolism

Cysteine and methionine are sulfur-containing amino acids. Cysteine is synthesized from serine through different pathways in different organism groups. In bacteria and plants, cysteine is converted from serine (via acetylserine) by transfer of hydrogen sulfide. In animals, methionine-derived homocysteine is used as sulfur source and its condensation product with serine (cystathionine) is converted to cysteine. Cysteine is metabolized to pyruvate in multiple routes. Methionine is an essential amino acid, which animals cannot synthesize. In bacteria and plants, methionine is synthesized from aspartate. S-Adenosylmethionine (SAM), synthesized from methionine and ATP, is a methyl group donor in many important transfer reactions including DNA methylation for regulation of gene expression. SAM may also be used to regenerate methionine in the methionine salvage pathway.

Cysteine biosynthesis, serine => cysteine (module M00021, complete in this genome):
Step 1: L-Serine <=> O-Acetyl-L-serine. L-Serine + Acetyl-CoA <=> O-Acetyl-L-serine + CoA (R00586, EC 2.3.1.30). Catalysed by serine O-acetyltransferase: C5Q98_00150.
Step 2: O-Acetyl-L-serine + Hydrogen sulfide => L-Cysteine. O-Acetyl-L-serine + Hydrogen sulfide <=> L-Cysteine + Acetate (R00897, EC 2.5.1.47). Catalysed by cysteine synthase: cysK (C5Q98_00145).

Methionine degradation (module M00035, partly present):
Step 1: L-Methionine => S-Adenosyl-L-methionine. Orthophosphate + Diphosphate + S-Adenosyl-L-methionine <=> ATP + L-Methionine + H2O (R00177, EC 2.5.1.6). Catalysed by S-adenosylmethionine synthetase: C5Q98_05155.
Step 2: S-Adenosyl-L-methionine => S-Adenosyl-L-homocysteine. S-Adenosyl-L-methionine + DNA cytosine <=> S-Adenosyl-L-homocysteine + 5-Methylcytosine in DNA (R04858, EC 2.1.1.37). Catalysed by DNA (cytosine-5)-methyltransferase 1: C5Q98_03970.
Step 3: S-Adenosyl-L-homocysteine => L-Homocysteine. Reaction R00192. No gene is listed for this step.
Step 4: L-Serine + L-Homocysteine => L-Cystathionine. Reaction R01290. No gene is listed for this step.

Further reactions:
  5'-Methylthioadenosine => 5-Methylthio-D-ribose. 5'-Methylthioadenosine + H2O <=> Adenine + 5-Methylthio-D-ribose (R01401, EC 3.2.2.9). Catalysed by adenosylhomocysteine nucleosidase: mtnN (C5Q98_00175), C5Q98_02045.
  L-Cystathionine => L-Homocysteine. L-Cystathionine + H2O <=> L-Homocysteine + Ammonia + Pyruvate (R01286, EC 4.4.1.13). Catalysed by cysteine-S-conjugate beta-lyase: C5Q98_05760.
  S-Adenosyl-L-homocysteine => S-Ribosyl-L-homocysteine. S-Adenosyl-L-homocysteine + H2O <=> S-Ribosyl-L-homocysteine + Adenine (R00194, EC 3.2.2.9). Catalysed by adenosylhomocysteine nucleosidase: mtnN, C5Q98_02045.
  L-Cysteine <=> Pyruvate. L-Cysteine + H2O <=> Hydrogen sulfide + Pyruvate + Ammonia (R00782, EC 4.4.1.13). Catalysed by cysteine-S-conjugate beta-lyase: C5Q98_05760.
  Mercaptopyruvate => 3-Mercaptolactate. 3-Mercaptolactate + NAD+ <=> Mercaptopyruvate + NADH + H+ (R03104, EC 1.1.1.27). Catalysed by L-lactate dehydrogenase: C5Q98_05635.
  L-Cystine => Thiocysteine. L-Cystine + H2O <=> Pyruvate + Ammonia + Thiocysteine (R02408, EC 4.4.1.13). Catalysed by cysteine-S-conjugate beta-lyase: C5Q98_05760.
  O-Phospho-L-serine => L-Cysteine. O-Phospho-L-serine + Hydrogen sulfide <=> L-Cysteine + Orthophosphate (R07274, EC 2.5.1.47). Catalysed by cysteine synthase: cysK.

Modules complete in this genome:
  Cysteine biosynthesis, serine => cysteine (M00021)
